Fatty acids biosynthesis in Faecalibacter bovis ZY171143

Genome GCF_017948305.1 (Bacteroidota); 15 of 15 orthologous groups present.

- AccA, Acetyl-CoA carboxylase alpha subunit (COG0825; EC 6.4.1.2): J9309_RS00505 (WP_230476512.1, 317 aa)
  hydrogencarbonate + acetyl-CoA + ATP = malonyl-CoA + ADP + phosphate + H(+)
- AccB, Biotin carboxyl carrier protein (COG0511): J9309_RS01695 (WP_230476728.1, 160 aa)
- AccC, Biotin carboxylase (COG0439; EC 6.3.4.14): J9309_RS01700 (WP_230476729.1, 452 aa)
  N(6)-biotinyl-L-lysyl-[protein] + hydrogencarbonate + ATP = N(6)-carboxybiotinyl-L-lysyl-[protein] + ADP + phosphate + H(+)
- AccD, Acetyl-CoA carboxylase beta subunit (COG0777; EC 6.4.1.2): J9309_RS02260 (WP_230477838.1, 282 aa)
  hydrogencarbonate + acetyl-CoA + ATP = malonyl-CoA + ADP + phosphate + H(+)
- FabD, Malonyl CoA-acyl carrier protein transacylase (COG0331; EC 2.3.1.39): J9309_RS10480 (WP_230475829.1, 292 aa)
  holo-[ACP] + malonyl-CoA = malonyl-[ACP] + CoA
- FabH, 3-oxoacyl-[acyl-carrier-protein] synthase III (COG0332; EC 2.3.1.41;EC 2.3.1.180): J9309_RS01200 (WP_230476634.1, 357 aa), J9309_RS08125 (WP_230475398.1, 352 aa), J9309_RS10735 (WP_230475877.1, 336 aa), J9309_RS12900 (WP_230476295.1, 330 aa)
  a fatty acyl-[ACP] + malonyl-[ACP] + H(+) = a 3-oxoacyl-[ACP] + holo-[ACP] + CO2; malonyl-[ACP] + acetyl-CoA + H(+) = 3-oxobutanoyl-[ACP] + CO2 + CoA
- FabG, 3-oxoacyl-[acyl-carrier-protein] reductase (COG1028; EC 1.1.1.100): J9309_RS08805 (WP_230475517.1, 256 aa), J9309_RS11145 (WP_230475955.1, 250 aa), J9309_RS12775 (WP_230476271.1, 247 aa)
  a (3R)-hydroxyacyl-[ACP] + NADP(+) = a 3-oxoacyl-[ACP] + NADPH + H(+)
- FabA, 3-hydroxymyristoyl/3-hydroxydecanoyl-[acyl carrier protein] dehydratase (COG0764; EC 4.2.1.59): J9309_RS12805 (WP_230476276.1, 462 aa)
  a (3R)-hydroxyacyl-[ACP] = a (2E)-enoyl-[ACP] + H2O
- FabI, Enoyl-[acyl-carrier-protein] reductase (COG0623; EC 1.3.1.9): J9309_RS12470 (WP_121934856.1, 274 aa)
  a 2,3-saturated acyl-[ACP] + NAD(+) = a (2E)-enoyl-[ACP] + NADH + H(+)
- FabB, 3-oxoacyl-[acyl-carrier-protein] synthase (COG0304; EC 2.3.1.41): J9309_RS05180 (WP_230477473.1, 417 aa)
  a fatty acyl-[ACP] + malonyl-[ACP] + H(+) = a 3-oxoacyl-[ACP] + holo-[ACP] + CO2
- PaaJ, Acetyl-CoA acetyltransferase (COG0183; EC 2.3.1.9): J9309_RS00500 (WP_230476511.1, 392 aa), J9309_RS07805 (WP_230475340.1, 393 aa), J9309_RS08835 (WP_230475523.1, 399 aa), J9309_RS12015 (WP_230476126.1, 401 aa)
  2 acetyl-CoA = acetoacetyl-CoA + CoA
- FadB, 3-hydroxyacyl-CoA dehydrogenase (COG1250; EC 1.1.1.35): J9309_RS03055 (WP_230476971.1, 296 aa), J9309_RS07795 (WP_230475338.1, 799 aa), J9309_RS08840 (WP_230475524.1, 715 aa), J9309_RS12025 (WP_230476128.1, 385 aa)
  a (3S)-3-hydroxyacyl-CoA + NAD(+) = a 3-oxoacyl-CoA + NADH + H(+)
- CaiD, Enoyl-CoA hydratase/carnithine racemase (COG1024; EC 4.2.1.17;EC 4.2.1.149): J9309_RS03900 (WP_230477200.1, 256 aa), J9309_RS07795 (WP_230475338.1, 799 aa), J9309_RS08815 (WP_230475519.1, 272 aa), J9309_RS08840 (WP_230475524.1, 715 aa), J9309_RS12000 (WP_230476123.1, 251 aa), J9309_RS12030 (WP_230476129.1, 261 aa)
  (1) a 4-saturated-(3S)-3-hydroxyacyl-CoA = a (3E)-enoyl-CoA + H2O. (2) a (3S)-3-hydroxyacyl-CoA = a (2E)-enoyl-CoA + H2O; (R)-carnitinyl-CoA = crotonobetainyl-CoA + H2O
- CaiA, Acyl-CoA dehydrogenase (COG1960; EC 1.3.99.-): J9309_RS01180 (WP_230476630.1, 379 aa), J9309_RS06735 (WP_230477818.1, 380 aa), J9309_RS07810 (WP_230475341.1, 600 aa), J9309_RS08785 (WP_230475515.1, 381 aa), J9309_RS08795 (WP_317192132.1, 513 aa), J9309_RS08845 (WP_230475525.1, 382 aa), J9309_RS13230 (WP_230476355.1, 388 aa)
- AcpP, Acyl carrier protein (COG0236): J9309_RS05175 (WP_019975541.1, 78 aa)
